NAD(+) biosynthesis in Pseudanabaena biceps PCC 7429

Class: Cofactor biosynthesis. Proteins placed by automatic annotation (unreviewed entries).

Sub-pathway: iminoaspartate from L-aspartate (oxidase route)
Step 1 of 1: L-aspartate oxidase (EC 1.4.3.16). Genes: Pse7429DRAFT_2413 (L8N0A0)
  L-aspartate + O2 = iminosuccinate + H2O2 [RHEA:25876]

Sub-pathway: nicotinate D-ribonucleotide from nicotinate
Step 1 of 1: nicotinate phosphoribosyltransferase (EC 6.3.4.21). Genes: Pse7429DRAFT_3975 (L8MTX0)
  5-phospho-alpha-D-ribose 1-diphosphate + nicotinate + ATP + H2O = nicotinate beta-D-ribonucleotide + ADP + phosphate + diphosphate [RHEA:36163]

Sub-pathway: quinolinate from iminoaspartate
Step 1 of 1: quinolinate synthase (EC 2.5.1.72). Genes: nadA (Pse7429DRAFT_2100, L8MYQ1)
  iminosuccinate + dihydroxyacetone phosphate = quinolinate + phosphate + 2 H2O + H(+) [RHEA:25888]

Sub-pathway: nicotinate D-ribonucleotide from quinolinate
Step 1 of 1: nicotinate-nucleotide diphosphorylase (carboxylating) (EC 2.4.2.19). Genes: Pse7429DRAFT_1338 (L8N3D8)
  nicotinate beta-D-ribonucleotide + CO2 + diphosphate = quinolinate + 5-phospho-alpha-D-ribose 1-diphosphate + 2 H(+) [RHEA:12733]

Sub-pathway: deamido-NAD(+) from nicotinate D-ribonucleotide
Step 1 of 1: nicotinate-nucleotide adenylyltransferase (EC 2.7.7.18). Genes: Pse7429DRAFT_1001 (L8N5F3)
  nicotinate beta-D-ribonucleotide + ATP + H(+) = deamido-NAD(+) + diphosphate [RHEA:22860]

Sub-pathway: NAD(+) from deamido-NAD(+) (L-Gln route)
Step 1 of 1: NAD(+) synthase (glutamine-hydrolyzing) (EC 6.3.5.1). Genes: nadE (Pse7429DRAFT_1940, L8N2X3)
  deamido-NAD(+) + L-glutamine + ATP + H2O = L-glutamate + AMP + diphosphate + NAD(+) + H(+) [RHEA:24384]
